Gut microbiome atlas model msp_1824: Glyoxylate and dicarboxylate metabolism
Organism: unclassified Prevotella (metagenomic species pangenome msp_1824)
7 reactions.
The model file names no subsystems; reactions are grouped by the subsystem or pathway that their identifiers have in BiGG, VMH, KEGG or MetaCyc, so a group may be only a fragment of its pathway.

reaction | equation | compartment | EC | gene rule | PMID
4-Hydroxy-2-oxoglutarate glyoxylate-lyase | 4-Hydroxy-2-oxoglutarate => Pyruvate + Glyoxalate | cytosol | 4.1.3.16, 4.1.1.3, 4.1.2.14 | - | -
Glycolate:NAD+ oxidoreductase | NADH + Glyoxalate + H+ => NAD + Glycolate | cytosol | 1.1.1.26, 1.1.1.29 | - | -
(S)-2-Hydroxy-acid:oxygen 2-oxidoreductase | O2 + Glycolate => H2O2 + Glyoxalate | cytosol | 1.1.3.15 | - | -
glycine synthase | NAD + Glycine + Tetrahydrofolate <=> NADH + CO2 + NH3 + 5-10-Methylenetetrahydrofolate | cytosol | 2.1.2.10 | - | -
2-Phosphoglycolate phosphohydrolase | H2O + 2-Phosphoglycolate => Phosphate + H+ + Glycolate | cytosol | 3.1.3.18 | - | -
Glycol:NAD+ oxidoreductase | NAD + 1,2-Ethanediol <=> NADH + H+ + Glycolaldehyde | cytosol | 1.1.1.77 | - | -
glycolaldehyde:NAD+ oxidoreductase | H2O + NAD + Glycolaldehyde => NADH + 2 H+ + Glycolate | cytosol | 1.2.1.21 | - | -